Organism: Rattus norvegicus (translated from human by orthology)
Evidence: text mining, prediction, high-throughput screens or automatic expansion of pathway diagrams; not curated as such by hand

Text-mined or predicted regulation:
Transcription factors without a cited paper, each regulates transcription of [this gene product]: A0A8I5ZMQ8 [ARACNe-GTEx, PAZAR, DoRothEA confidence D]; A6IHU9, E2f4, Ets1, Fos, Foxa1, Gata2, Gata3, Hnf4a, Runx1, Tfap2c, Tp53 [PAZAR, DoRothEA confidence D]

Target: Borcs5
Identifier: B1H257